Carbohydrate-active enzymes of one genome, by CAZy family (locus or protein name [GenBank protein]).
Glycoside Hydrolases (GH) in 32 proteins; GlycosylTransferases (GT) in 23 proteins; Polysaccharide Lyases (PL) in 2 proteins; Carbohydrate Esterases (CE) in 2 proteins; Carbohydrate-Binding Modules (CBM) in 4 proteins

GH1
  ACG3JL_04350 [XIJ95459.1]
  ACG3JL_04205 [XIJ95432.1]
  ACG3JL_02600 [XIJ95130.1]
  ACG3JL_07985 [XIJ94275.1]
  ACG3JL_04240 [XIJ95438.1]
  ACG3JL_04605 [XIJ95507.1]
  ACG3JL_04220 [XIJ95435.1]
  ACG3JL_04495 [XIJ95486.1]
  ACG3JL_08335 [XIJ94342.1]
GH4
  ACG3JL_04070 [XIJ95406.1]
GH13
  ACG3JL_09230 (TreC) [XIJ94511.1]
  ACG3JL_05880 [XIJ93898.1]
  ACG3JL_02655 [XIJ95140.1]
  ACG3JL_01135 [XIJ94879.1]
GH23
  ACG3JL_04415 [XIJ95472.1]
GH25
  ACG3JL_03000 [XIJ95207.1]
GH32
  ACG3JL_08190 [XIJ94314.1]
  ACG3JL_08015 [XIJ94279.1]
GH35
  ACG3JL_03195 [XIJ95242.1]
GH38
  ACG3JL_07110 [XIJ94124.1]
GH73
  ACG3JL_03905 [XIJ95376.1]
  ACG3JL_03900 [XIJ95375.1]
  ACG3JL_07820 [XIJ94244.1]
GH77
  ACG3JL_05855 (MalQ) [XIJ93893.1]
GH84
  ACG3JL_07095 [XIJ94121.1]
GH88
  ACG3JL_06810 [XIJ94071.1]
GH92
  ACG3JL_07090 [XIJ94120.1]
GH125
  ACG3JL_07105 [XIJ94123.1]
GH170
  ACG3JL_02635 [XIJ95136.1]
GHnc
  ACG3JL_09685 [XIJ94596.1]
GT2
  ACG3JL_03610 [XIJ95320.1]
  ACG3JL_04055 [XIJ95404.1]
  ACG3JL_08880 [XIJ94446.1]
  ACG3JL_03645 [XIJ95327.1]
  ACG3JL_05335 [XIJ93795.1]
GT4
  ACG3JL_03850 (fragment) [XIJ95366.1]
  ACG3JL_05340 [XIJ93796.1]
  ACG3JL_02665 [XIJ95142.1]
  ACG3JL_05345 [XIJ93797.1]
  ACG3JL_03605 (Cps2T) [XIJ95319.1]
  ACG3JL_03855 (fragment) [XIJ95367.1]
  ACG3JL_02660 [XIJ95141.1]
  ACG3JL_03625 [XIJ95323.1]
GT5
  ACG3JL_03445 (GlgA) [XIJ95288.1]
GT8
  ACG3JL_03845 (fragment) [XIJ95365.1]
GT28
  ACG3JL_06580 [XIJ94029.1]
GT35
  ACG3JL_05850 (GlgP) [XIJ93892.1]
  ACG3JL_03450 [XIJ95289.1]
GT51
  ACG3JL_07345 (Pbp1A) [XIJ94157.1]
  ACG3JL_00185 (Pbp1B) [XIJ94702.1]
  ACG3JL_09070 (Pbp2A) [XIJ94482.1]
GT119
  ACG3JL_03280 [XIJ95257.1]
  ACG3JL_03025 (FtsW) [XIJ95211.1]
PL12
  ACG3JL_06790 [XIJ94067.1]
CE4
  ACG3JL_06165 [XIJ93948.1]
CE9
  ACG3JL_07515 (NagA) [XIJ94189.1]
CBM41+CBM48+GH13
  ACG3JL_03425 (PulA) [XIJ95284.1]
CBM48+GH13
  ACG3JL_03430 (GlgB) [XIJ95285.1]
CBM70+PL8
  ACG3JL_06780 [XIJ94065.1]

The entry described above is Streptococcus parauberis DB-M18.